A KEGG organism pathway
Organism: Brevibacillus aydinogluensis (Prokaryotes > Bacteria > Bacilli > Brevibacillus)
The steps and any description are KEGG's general ones. This genome's genes are matched to them by orthology.
Only part of this genome's gene assignments is listed here.

[Reactions]
- L-Asparagine => L-Aspartate. L-Asparagine + H2O <=> L-Aspartate + Ammonia (R00485, EC 3.5.1.1). Catalysed by L-asparaginase: BSPP4475_11185.
- 3-Cyano-L-alanine => gamma-Glutamyl-beta-cyanoalanine. 3-Cyano-L-alanine + L-Glutamate <=> gamma-Glutamyl-beta-cyanoalanine + H2O (R03970, EC 2.3.2.2). Catalysed by gamma-glutamyltranspeptidase / glutathione hydrolase: ggt (BSPP4475_00695), ggt (BSPP4475_07320), BSPP4475_18170.
- 3-Aminopropiononitrile => gamma-Glutamyl-beta-aminopropiononitrile. 3-Aminopropiononitrile + L-Glutamate <=> gamma-Glutamyl-beta-aminopropiononitrile + H2O (R03971, EC 2.3.2.2). Catalysed by gamma-glutamyltranspeptidase / glutathione hydrolase: ggt, BSPP4475_18170.
- Glycine <=> L-Serine. 5,10-Methylenetetrahydrofolate + Glycine + H2O <=> Tetrahydrofolate + L-Serine (R00945, EC 2.1.2.1). Catalysed by glycine hydroxymethyltransferase: BSPP4475_01075.

This pathway is Cyanoamino acid metabolism - Brevibacillus aydinogluensis.
KEGG pathway bayd00460
Class: Metabolism > Metabolism of other amino acids
